Chondroitin sulfate biosynthesis in Naja naja

Class: Glycan metabolism. Proteins placed by automatic annotation (unreviewed entries).

Member: protein xylosyltransferase (EC 2.4.2.26). Genes: XYLT2 (A0A8C6X9M9), XYLT1 (A0A8C6XLX0)
  L-seryl-[protein] + UDP-alpha-D-xylose = 3-O-(beta-D-xylosyl)-L-seryl-[protein] + UDP + H(+) [RHEA:50192]
